Organism: Deinococcus hopiensis KR-140. Proteins placed by automatic annotation (unreviewed entries).

Sub-pathway: isocitrate from oxaloacetate
Step 1 of 2: citrate synthase (unknown stereospecificity) (EC 2.3.3.16); citrate (Si)-synthase (EC 2.3.3.1). Genes: SAMN00790413_00965 (A0A1W1VCJ4)
  oxaloacetate + acetyl-CoA + H2O = citrate + CoA + H(+) [RHEA:16845]
Step 2 of 2: aconitate hydratase (EC 4.2.1.3); 2-methylisocitrate dehydratase (EC 4.2.1.99). Genes: SAMN00790413_02258 (A0A1W1VLE8)
  citrate = D-threo-isocitrate [RHEA:10336]
  (2S,3R)-3-hydroxybutane-1,2,3-tricarboxylate = 2-methyl-cis-aconitate + H2O [RHEA:17941]

Sub-pathway: succinate from succinyl-CoA (ligase route)
Step 1 of 1: succinate--CoA ligase (ADP-forming) (EC 6.2.1.5); succinate--CoA ligase (GDP-forming) (EC 6.2.1.4). Genes: sucD (SAMN00790413_01615, A0A1W1VGN3), sucC (SAMN00790413_01616, A0A1W1VGV2)
  succinate + ATP + CoA = succinyl-CoA + ADP + phosphate [RHEA:17661]
  GTP + succinate + CoA = succinyl-CoA + GDP + phosphate [RHEA:22120]

Sub-pathway: fumarate from succinate (eukaryal route)
Step 1 of 1: succinate dehydrogenase (EC 1.3.5.1). Genes: SAMN00790413_01734 (A0A1W1VHF3)
  a quinone + succinate = fumarate + a quinol [RHEA:40523]

Sub-pathway: (S)-malate from fumarate
Step 1 of 1: fumarate hydratase (EC 4.2.1.2). Genes: fumC (SAMN00790413_03232, A0A1W1VSE7)
  (S)-malate = fumarate + H2O [RHEA:12460]

Not placed at a step:
Other members. Genes: SAMN00790413_00077 (A0A1W1V5B8)

Pathway: tricarboxylic acid cycle (carbohydrate metabolism) in Deinococcus hopiensis KR-140.
